EMBL GEMs Lutibaculum baratangense AMV1: Glutamate metabolism
Organism: Lutibaculum baratangense AMV1
4 reactions and 7 genes.
The model file names no subsystems; reactions are grouped by the subsystem or pathway that their identifiers have in BiGG, VMH, KEGG or MetaCyc, so a group may be only a fragment of its pathway.

1. Glutamine synthetase (GLNS), EC 6.3.1.2
   ATP + L-Glutamate + Ammonium -> ADP + L-Glutamine + H+ + Phosphate  (cytosol)
   Genes: WP_023431641.1 or WP_023432115.1 or WP_023433042.1

2. Glutaminase (GLUN), EC 6.3.5.5
   L-Glutamine + H2O -> L-Glutamate + Ammonium  (cytosol)
   Genes: WP_023430513.1

3. Glutamate dehydrogenase  NAD (GLUDxi), EC 1.4.1.4
   L-Glutamate + H2O + NAD+ -> 2-Oxoglutarate + H+ + NADH + Ammonium  (cytosol)
   Genes: WP_023431052.1

4. Glutamate synthase (NADPH) (GLUSy), EC 1.4.1.13
   2-Oxoglutarate + L-Glutamine + H+ + NADPH -> 2 L-Glutamate + NADP+  (cytosol)
   Genes: WP_023432828.1 and WP_051402370.1